Riboflavin/FAD biosynthesis in Vibrio cholerae O1 biovar El Tor N16961

Genome GCF_000006745.1 (Gammaproteobacteria); 7 of 12 orthologous groups present.

- ribA, GTP cyclohydrolase II (COG0807; EC 3.5.4.25): VC_RS06160 (WP_001881029.1, 216 aa), VC_RS10960 (WP_001122865.1, 369 aa)
- RibD1, Diaminohydroxyphosphoribosylaminopyrimidine deaminase (COG0117; EC 3.5.4.26): VC_RS10970 (WP_001131994.1, 367 aa)
- RibD2, 5-amino-6-(5-phosphoribosylamino)uracil reductase (COG1985; EC 1.1.1.193): VC_RS10970 (WP_001131994.1, 367 aa)
- RibB, 3,4-dihydroxy-2-butanone 4-phosphate synthase (COG0108; EC 4.1.99.12): VC_RS10960 (WP_001122865.1, 369 aa), VC_RS18345 (WP_001076646.1, 218 aa)
- RibE, 6,7-dimethyl-8-ribityllumazine synthase (COG0054; EC 2.5.1.78): VC_RS10955 (WP_000864130.1, 156 aa)
- RibC, Riboflavin synthase (COG0307; EC 2.5.1.9): VC_RS10965 (WP_000493874.1, 217 aa)
- RibF1, FAD synthase (COG0196; EC 2.7.7.2): VC_RS03440 (WP_000420406.1, 322 aa)
Not found in this genome: gch3 (COG2429), ArfB (COG1402), RibCA (COG1731), RifK (COG1339), RibL (COG0615)
